A KEGG organism pathway
Organism: Mucilaginibacter sabulilitoris (Prokaryotes > Bacteria > Bacteroidota > Mucilaginibacter)
Genes are placed on KEGG's reference pathway by orthology. The organism may not use every step.

Genes
  SNE25_02575: Ku protein [K10979]
  ligD (SNE25_14925): DNA ligase D [K01971; EC 6.5.1.1]
  ligD (SNE25_16515): non-homologous end-joining DNA ligase [K01971; EC 6.5.1.1]

The pathway described above: Non-homologous end-joining - Mucilaginibacter sabulilitoris
KEGG pathway msab03450
Class: Genetic Information Processing > Replication and repair

Nonhomologous end joining (NHEJ) eliminates DNA double-strand breaks (DSBs) by direct ligation. NHEJ involves binding of the KU heterodimer to double-stranded DNA ends, recruitment of DNA-PKcs (MRX complex in yeast), processing of ends, and recruitment of the DNA ligase IV (LIG4)-XRCC4 complex, which brings about ligation. A recent study shows that bacteria accomplish NHEJ using just two proteins (Ku and DNA ligase), whereas eukaryotes require many factors. NHEJ repairs DSBs at all stages of the cell cycle, bringing about the ligation of two DNA DSBs without the need for sequence homology, and so is error-prone.
